Organism: Hallella colorans. Proteins placed by automatic annotation (unreviewed entries).

Sub-pathway: dimethylallyl diphosphate from (2E)-4-hydroxy-3-methylbutenyl diphosphate
Step 1 of 1: 4-hydroxy-3-methylbut-2-enyl diphosphate reductase (EC 1.17.7.4). Genes: ispH (C7379_11515, A0A2U0U4N9)
  dimethylallyl diphosphate + 2 oxidized [2Fe-2S]-[ferredoxin] + H2O = (2E)-4-hydroxy-3-methylbut-2-enyl diphosphate + 2 reduced [2Fe-2S]-[ferredoxin] + 2 H(+) [RHEA:24825]
  isopentenyl diphosphate + 2 oxidized [2Fe-2S]-[ferredoxin] + H2O = (2E)-4-hydroxy-3-methylbut-2-enyl diphosphate + 2 reduced [2Fe-2S]-[ferredoxin] + 2 H(+) [RHEA:24488]

Pathway: dimethylallyl diphosphate biosynthesis (isoprenoid biosynthesis) in Hallella colorans.
